Carbohydrate-active enzymes of one genome, by CAZy family (locus or protein name [GenBank protein]).
Glycoside Hydrolases (GH) in 70 proteins; GlycosylTransferases (GT) in 48 proteins; Polysaccharide Lyases (PL) in 1 proteins; Carbohydrate Esterases (CE) in 5 proteins; Carbohydrate-Binding Modules (CBM) in 14 proteins

GH1 (8): HJW83_05975 [QJO44339.1]; HJW83_04690 [QJO44096.1]; HJW83_11740 [QJO45379.1]; HJW83_17710 [QJO46469.1]; HJW83_07150 [QJO44557.1]; HJW83_05115 [QJO44172.1]; HJW83_08440 (AscB) [QJO44793.1]; HJW83_06060 [QJO44356.1]
GH2 (1): HJW83_13605 [QJO45721.1]
GH3 (2): HJW83_08480 (BglX) [QJO44800.1]; HJW83_16435 (NagZ) [QJO46236.1]
GH4 (7): HJW83_23420 [QJO47515.1]; HJW83_24160 [QJO47651.1]; HJW83_00480 [QJO43309.1]; HJW83_15740 [QJO46103.1]; HJW83_00105 [QJO43242.1]; HJW83_13150 [QJO45637.1]; HJW83_15255 [QJO46017.1]
GH5+CBM35 (1): HJW83_05970 [QJO44338.1]
GH8 (2): HJW83_01190 (BcsZ) [QJO43442.1]; HJW83_01150 [QJO43435.1]
GH13 (4): HJW83_12395 [QJO45500.1]; HJW83_09250 (AmyA) [QJO44938.1]; HJW83_23410 (TreC) [QJO47513.1]; HJW83_00905 [QJO43389.1]
GH18 (1): HJW83_15955 [QJO46146.1]
GH23 (7): HJW83_02025 [QJO43603.1]; HJW83_24445 [QJO47703.1]; HJW83_14825 [QJO45945.1]; HJW83_04345 (MltC) [QJO44030.1]; HJW83_22365 (SltY) [QJO47327.1]; HJW83_09870 (EmtA) [QJO45051.1]; HJW83_06860 (MltF) [QJO44500.1]
GH23+CBM50+CBM50 (1): HJW83_21105 (MltD) [QJO47095.1]
GH24 (1): HJW83_15025 [QJO45977.1]
GH31 (2): HJW83_17685 [QJO46464.1]; HJW83_00470 (YicI) [QJO43307.1]
GH32 (2): HJW83_05055 [QJO48060.1]; HJW83_19510 [QJO46793.1]
GH33 (1): HJW83_13480 [QJO45699.1]
GH36 (1): HJW83_25685 [QJO47921.1]
GH37 (2): HJW83_09880 [QJO45053.1]; HJW83_01255 (TreF) [QJO43453.1]
GH39 (1): HJW83_08790 [QJO44860.1]
GH42 (1): HJW83_19990 [QJO46884.1]
GH43 (1): HJW83_21700 [QJO47199.1]
GH43+CBM91 (2): HJW83_03915 [QJO43954.1]; HJW83_23075 [QJO47451.1]
GH53 (1): HJW83_19995 [QJO46885.1]
GH77 (1): HJW83_01675 (MalQ) [QJO43535.1]
GH78 (2): HJW83_12470 [QJO45513.1]; HJW83_12130 [QJO45453.1]
GH102 (1): HJW83_05470 (MltA) [QJO44240.1]
GH103 (1): HJW83_06150 (MltB) [QJO44374.1]
GH105 (1): HJW83_09415 [QJO44965.1]
GH186 (2): HJW83_16650 (MdoG) [QJO46274.1]; HJW83_11830 [QJO45397.1]
GHnc (7): HJW83_26890 [QJO48395.1]; HJW83_28805 [QJO48748.1]; HJW83_00910 [QJO43390.1]; HJW83_04095 [QJO43986.1]; HJW83_15310 [QJO46027.1]; HJW83_27735 [QJO48544.1]; HJW83_16480 (YceG) [QJO46244.1]
GT2 (12): HJW83_00700 [QJO43351.1]; HJW83_01370 (ArnC) [QJO43476.1]; HJW83_01180 (BcsA) [QJO48021.1]; HJW83_00710 [QJO43353.1]; HJW83_08875 [QJO44877.1]; HJW83_01130 (BcsA) [QJO43431.1]; HJW83_08865 [QJO44875.1]; HJW83_16645 (MdoH) [QJO46273.1]; HJW83_08855 [QJO44873.1]; HJW83_24095 (PgaC) [QJO47638.1]; HJW83_00775 [QJO43366.1]; HJW83_08795 [QJO44861.1]
GT4 (5): HJW83_08780 [QJO44858.1]; HJW83_00715 [QJO43354.1]; HJW83_08805 [QJO44863.1]; HJW83_00720 [QJO43355.1]; HJW83_08860 [QJO44874.1]
GT5 (2): HJW83_01625 (GlgA) [QJO43525.1]; HJW83_27315 (GlgA) [QJO48474.1]
GT9 (5): HJW83_00735 [QJO43358.1]; HJW83_00750 (RfaC) [QJO43361.1]; HJW83_00725 (RfaQ) [QJO43356.1]; HJW83_16065 [QJO48184.1]; HJW83_00755 (RfaF) [QJO43362.1]
GT19 (1): HJW83_21260 (LpxB) [QJO47118.1]
GT20 (1): HJW83_09400 (OtsA) [QJO44962.1]
GT26 (1): HJW83_25220 (RffM) [QJO47836.1]
GT28 (1): HJW83_21800 (MurG) [QJO47219.1]
GT30 (1): HJW83_00705 (WaaA) [QJO43352.1]
GT35 (3): HJW83_27320 (GlgP) [QJO48475.1]; HJW83_01630 (GlgP) [QJO43526.1]; HJW83_01670 (MalP) [QJO43534.1]
GT51 (4): HJW83_01770 (MrcA) [QJO43554.1]; HJW83_21415 (MrcB) [QJO47149.1]; HJW83_02880 (MtgA) [QJO43764.1]; HJW83_07025 (PbpC) [QJO44532.1]
GT56 (1): HJW83_25230 [QJO47838.1]
GT73 (1): HJW83_00745 [QJO43360.1]
GT83 (1): HJW83_01385 (ArnT) [QJO43479.1]
GT111+GT8 (1): HJW83_08845 [QJO44871.1]
GT119 (2): HJW83_21805 (FtsW) [QJO47220.1]; HJW83_18640 (MrdB) [QJO46626.1]
GT120 (1): HJW83_25225 (WzyE) [QJO47837.1]
GT121 (1): HJW83_00740 [QJO43359.1]
GT123 (1): HJW83_08760 [QJO44854.1]
GTnc (2): HJW83_08810 [QJO44864.1]; HJW83_08765 [QJO44855.1]
PL22 (1): HJW83_05020 [QJO44155.1]
CE4 (1): HJW83_12690 (PuuE) [QJO45553.1]
CE4+GH153 (1): HJW83_24090 (PgaB) [QJO47637.1]
CE8 (1): HJW83_18020 [QJO46530.1]
CE9 (1): HJW83_18480 (NagA) [QJO46604.1]
CE11 (1): HJW83_21770 (LpxC) [QJO47213.1]
CBM34+GH13 (1): HJW83_20450 (MalZ) [QJO46974.1]
CBM41+CBM48+GH13 (1): HJW83_21435 (PulA) [QJO47152.1]
CBM48+GH13 (3): HJW83_27305 (GlgB) [QJO48472.1]; HJW83_01615 (GlgX) [QJO43523.1]; HJW83_01610 (GlgB) [QJO43522.1]
CBM50 (4): HJW83_12935 (LysM) [QJO45599.1]; HJW83_04765 [QJO44110.1]; HJW83_05795 (NlpD) [QJO44303.1]; HJW83_09505 (MepM) [QJO44983.1]

The entry described above is Klebsiella pneumoniae B16KP0177.